Organism: Chromochloris zofingiensis
Source: CzofingiensisCyc enzyme list, placed on PMN pathways by enzyme name (computationally predicted pathway/genome database)

Steps:
1. L-quinate + (E)-4-coumaroyl-CoA => trans-5-O-(4-coumaroyl)-D-quinate + coenzyme A (EC 2.3.1.133)
   no enzyme is linked to this step in the database
2. shikimate + (E)-4-coumaroyl-CoA => 4-coumaroylshikimate + coenzyme A (EC 2.3.1.133)
   no enzyme is linked to this step in the database
3. 4-coumaroylshikimate + NADPH + dioxygen + H+ => 5-O-caffeoylshikimate + NADP+ + H2O (EC 1.14.13.36)
   no enzyme is linked to this step in the database
4. 5-O-caffeoylshikimate + coenzyme A => (E)-caffeoyl-CoA + shikimate (EC 2.3.1)
   no enzyme is linked to this step in the database
5. H+ + trans-5-O-(4-coumaroyl)-D-quinate + dioxygen + NADPH => chlorogenate + H2O + NADP+ (EC 1.14.13.36)
   no enzyme is linked to this step in the database
   follows step 1
6. chlorogenate + coenzyme A <=> (E)-caffeoyl-CoA + L-quinate (EC 2.3.1)
   no enzyme is linked to this step in the database
7. S-adenosyl-L-methionine + (E)-caffeoyl-CoA => H+ + feruloyl-CoA + S-adenosyl-L-homocysteine (EC 2.1.1.104)
   enzyme: caffeoyl-CoA O-methyltransferase, encoded by Cz08g18150
   follows step 4

Genes (1): Cz08g18150

This is the pathway chlorogenic acid biosynthesis I

Identifier: PWY-6039
Pathway class: Cinnamate Biosynthesis
Linked pathways: (E)-4-coumaroyl-CoA -> phenylpropanoid biosynthesis, initial reactions
Evidence in the reference record: computational

Summary (from the reference record of this pathway):
Chlorogenic acids (CGAs) are a group of soluble phenolic compounds that are produced by a variety of plants, including Coffea canephora (robusta coffee). CGAs include esters formed between certain hydroxycinnamic acids and quinate or its derivative shikimate. The most common CGA compound is 5-caffeoylquinate (5-CQA) [PMID 17333503]. Other main groups of CGAs identified in green coffee beans include other CQA isomers, as well as dicaffeoylquinic and feruloylquinic acid isomers [PMID 12861362]. CGAs fulfil various physiological roles in plants. For example, they are known to be involved in the protection of plants from abiotic stresses such as UV damage and in increased resistance to bacterial infections [PMID 15107863]. Biosynthesis of 5-CQA can be catalyzed by the cytochrome P450 enzyme, CYP98A36. However, that enzyme can only hydroxylate the chlorogenic acid precursor 4-coumaroyl quinate. Another enzyme, CYP98A35, is able to metabolize both 4-coumaroyl quinate and 4-coumaroylshikimate with the same efficiency. CGA biosynthesis and accumulation occurred mainly in the shoot tip and in the phloem of the vascular bundles. The biosynthetic activity of chlorogenic acids was clearly reduced in ripening and ripe seeds, especially in Coffea canephora [PMID 18069248]. An alternate pathway for CGA biosynthesis is described in chlorogenic acid biosynthesis II.
